Cell cycle organisation > cell cycle control > cyclin-dependent regulation > cyclin activities > cyclin (CYCH)
Ceratophyllum demersum, MapMan bin assignment (PLAZA 5.0)

Identifier: 13.1.1.1.5
Parent bin: Cell cycle organisation > cell cycle control > cyclin-dependent regulation > cyclin activities

Genes assigned to this bin (1):
- CDE10G0931
